Organism: Rhynchosporium secalis. Proteins placed by automatic annotation (unreviewed entries).

Sub-pathway: CTP from cytidine
Step 1 of 3: uridine/cytidine kinase (EC 2.7.1.48). Genes: RSE6_12700 (A0A1E1MR23)
  cytidine + ATP = CMP + ADP + H(+) [RHEA:24674]
  uridine + ATP = UMP + ADP + H(+) [RHEA:16825]

Pathway: CTP biosynthesis via salvage pathway (pyrimidine metabolism) in Rhynchosporium secalis.
